ATG12
Organism: Homo sapiens

Predicted complexes listed under this subunit:
- ATG12, ATG7, ATG10 [hu.MAP]
- ATG12, ATG10 [hu.MAP2, hu.MAP3]
- ATG12, TECPR1, ATG16L2, ATG5 [hu.MAP3]
- ATG12, TECPR1, ATG16L2, RAB33B, ATG5 [hu.MAP3]